Organism: Phialophora macrospora. Proteins placed by automatic annotation (unreviewed entries).

Member: sulfate adenylyltransferase (EC 2.7.7.4); adenylyl-sulfate kinase (EC 2.7.1.25). Genes: MET3 (PV04_06487, A0A0D2CPX2)
  sulfate + ATP + H(+) = adenosine 5'-phosphosulfate + diphosphate [RHEA:18133]
  adenosine 5'-phosphosulfate + ATP = 3'-phosphoadenylyl sulfate + ADP + H(+) [RHEA:24152]

Pathway: sulfate assimilation (sulfur metabolism) in Phialophora macrospora.
